Peptidoglycan biosynthesis in unclassified Erysipelotrichaceae (metagenomic species pangenome msp_0500)
Subsystem of Gut microbiome atlas model msp_0500, a genome-scale metabolic model of unclassified Erysipelotrichaceae (metagenomic species pangenome msp_0500). It holds 13 reactions.
The model file names no subsystems; reactions are grouped by the subsystem or pathway that their identifiers have in BiGG, VMH, KEGG or MetaCyc, so a group may be only a fragment of its pathway.

reaction | equation | compartment | EC | gene rule | PMID
UDP-N-acetylmuramoyl-L-alanyl-D-glutamyl-L-lysine:alanyl-D-alanine | ATP + Ala-Ala + UDP-N-acetylmuramoyl-L-alanyl-D-glutamyl-L-lysine → ADP + Phosphate + H+ + UDP-N-acetylmuramoyl-L-alanyl-D-glutamyl-L-lysyl-D-alanyl-D-alanine | cytosol | 6.3.2.10 | - | -
UDP-N-acetylmuramoyl-L-alanyl-D-glutamyl-L-lysine:alanyl-D-alanine | ATP + Ala-Ala + UDP-N-acetylmuramoyl-L-alanyl-gamma-D-glutamyl-L-lysine → ADP + Phosphate + H+ + UDPMurAc(oyl-L-Ala-D-gamma-Glu-L-Lys-D-Ala-D-Ala) | cytosol | 6.3.2.10 | - | -
UDPMurAc(oyl-L-Ala-D-gamma-Glu-L-Lys-D-Ala-D-Ala):undecaprenyl- | Undecaprenylphosphate + UDPMurAc(oyl-L-Ala-D-gamma-Glu-L-Lys-D-Ala-D-Ala) ⇌ UMP + MurAc(oyl-L-Ala-D-gamma-Glu-L-Lys-D-Ala-D-Ala)-diphospho- undecaprenol | cytosol | 2.7.8.13 | - | -
UDPMurAc(oyl-L-Ala-D-gamma-Glu-L-Lys-D-Ala-D-Ala):undecaprenyl- | Undecaprenylphosphate + UDP-N-acetylmuramoyl-L-alanyl-D-glutamyl-6-carboxy-L-lysyl-D-alanyl- D-alanine ⇌ UMP + Undecaprenyl-diphospho-N-acetylmuramoyl-L-alanyl-D-glutamyl-meso-2-6-diaminopimeloyl-D-alanyl-D-alanine | cytosol | 2.7.8.13 | - | -
UDP-N-acetylglucosamine-N-acetylmuramyl-(pentapeptide)pyrophosphoryl-undecaprenol N-acetylglucosamine transferase | UDP-N-acetylglucosamine + Undecaprenyl-diphospho-N-acetylmuramoyl-L-alanyl-D-glutamyl-meso-2-6-diaminopimeloyl-D-alanyl-D-alanine ⇌ UDP + Undecaprenyl-diphospho-N-acetylmuramoyl--N-acetylglucosamine-L-ala-D-glu-meso-2-6-diaminopimeloyl-D-ala-D-ala | cytosol | 2.4.1.227 | - | -
UDP-N-acetylglucosamine-N-acetylmuramyl-(pentapeptide)pyrophosphoryl-undecaprenol N-acetylglucosamine transferase | UDP-N-acetylglucosamine + MurAc(oyl-L-Ala-D-gamma-Glu-L-Lys-D-Ala-D-Ala)-diphospho- undecaprenol ⇌ UDP + Undecaprenyl-diphospho-N-acetylmuramoyl-(N-acetylglucosamine)-L-alanyl-gamma-D-glutamyl-L-lysyl-D-alanyl-D-alanine | cytosol | 2.4.1.227 | - | -
Undecaprenyl-diphospho-N-acetylmuramoyl-(N-acetylglucosamine)- | ATP + NH3 + Undecaprenyl-diphospho-N-acetylmuramoyl-(N-acetylglucosamine)-L-alanyl-gamma-D-glutamyl-L-lysyl-D-alanyl-D-alanine → ADP + Phosphate + H+ + Undecaprenyl-diphospho-N-acetylmuramoyl-(N-acetylglucosamine)-L-alanyl-D-isoglutaminyl-L-lysyl-D-alanyl-D-alanine | cytosol | 6.3.1.2 | - | -
L-alanyl-tRNA:undecaprenyl-diphospho-N-acetylmuramoyl-(N-acetylglucosamine)-L-alanyl-gamma-D-glutamyl-L-lysyl-D-alanyl-D-alanine N6-alanyltransferase | Undecaprenyl-diphospho-N-acetylmuramoyl-(N-acetylglucosamine)-L-alanyl-gamma-D-glutamyl-L-lysyl-D-alanyl-D-alanine + L-Alanyl-tRNA ⇌ tRNA(Ala) + Undecaprenyl-diphospho-N-acetylmuramoyl-(N-acetylglucosamine)-L-alanyl-gamma-D-glutamyl-L-lysyl-(L-alanyl)-D-alanyl-D-alanine | cytosol | 2.3.2.10 | - | -
L-alanyl-tRNA:undecaprenyl-diphospho-N-acetylmuramoyl-(N-acetylglucosamine)-L-alanyl-gamma-D-glutamyl-L-lysyl-(L-alanyl)-D-alanyl-D-alanine alanyltransferase | L-Alanyl-tRNA + Undecaprenyl-diphospho-N-acetylmuramoyl-(N-acetylglucosamine)-L-alanyl-gamma-D-glutamyl-L-lysyl-(L-alanyl)-D-alanyl-D-alanine ⇌ tRNA(Ala) + Undecaprenyl-diphospho-N-acetylmuramoyl-(N-acetylglucosamine)-L-alanyl-gamma-D-glutamyl-L-lysyl-(L-alanyl-L-alanyl)-D-alanyl-D-alanine | cytosol | 2.3.2.- | - | -
ATP:undecaprenol phosphotransferase | ATP + Undecaprenol → ADP + Undecaprenylphosphate | cytosol | 2.7.1.66 | - | -
Undecaprenyl-diphosphate phosphohydrolase | H2O + Bactoprenyl diphosphate → Phosphate + H+ + Undecaprenylphosphate | cytosol | 3.6.1.27 | - | -
glycyl-tRNA:undecaprenyl-diphospho-N-acetylmuramoyl-(N-acetylglucosamine)-L-alanyl-D-isoglutaminyl-L-lysyl-(glycyl)-D-alanyl-D-alanine glycyltransferase | 2 Glycyl-tRNA(Gly) + Und-PP-MurNAc-(GlcNAc)-L-Ala-D-isoglutaminyl-L-Lys-(Gly)-D-Ala-D-Ala ⇌ 2 tRNA(Gly) + Und-PP-MurNAc-(GlcNAc)-L-Ala-D-isoglutaminyl-L-Lys-(Gly)3-D-Ala-D-Ala | cytosol | 2.3.2.- | - | -
glycyl-tRNA:undecaprenyl-diphospho-N-acetylmuramoyl-(N-acetylglucosamine)-L-alanyl-D-isoglutaminyl-L-lysyl-(glycyl)3-D-alanyl-D-alanine glycyltransferase | 2 Glycyl-tRNA(Gly) + Und-PP-MurNAc-(GlcNAc)-L-Ala-D-isoglutaminyl-L-Lys-(Gly)3-D-Ala-D-Ala ⇌ Undecaprenyl-diphospho-N-acetylmuramoyl-(N-acetylglucosamine)-L- alanyl-D-isoglutaminyl-L-lysyl-(glycyl)5-D-alanyl-D-alanine + 2 tRNA(Gly) | cytosol | 2.3.2.- | - | -